Phenazine biosynthesis - Skermanella rosea
KEGG pathway sroe00405
Organism: Skermanella rosea (Prokaryotes > Bacteria > Alphaproteobacteria > Skermanella)
Genes are placed on KEGG's reference pathway by orthology. The organism may not use every step.
Class: Metabolism > Biosynthesis of other secondary metabolites

Reactions:
- Chorismate => Anthranilate. Chorismate + L-Glutamine <=> Anthranilate + Pyruvate + L-Glutamate (R00986, EC 4.1.3.27). Catalysed by anthranilate synthase component I: trpE (JL101_012225); anthranilate synthase component II: JL101_012205.
